EMBL GEMs Sphingobium faniae CGMCC 1 7749: Transport, Outer Membrane
Organism: Sphingobium faniae CGMCC 1 7749
20 reactions and 8 genes.
The model file names no subsystems; reactions are grouped by the subsystem or pathway that their identifiers have in BiGG, VMH, KEGG or MetaCyc, so a group may be only a fragment of its pathway.

reaction | equation | compartment | EC | gene rule | PMID
3MBtex: 3-methylbutanoic acid transport via diffusion (extracellular to periplasm) | 3-Methylbutanoic acid [extracellular space] <=> 3-Methylbutanoic acid [periplasm] | several | - | WP_092956009.1 or WP_092958430.1 | -
4HBZtex: 4-Hydroxybenzoate transport (extracellular) | 4-Hydroxybenzoate [extracellular space] <=> 4-Hydroxybenzoate [periplasm] | several | - | WP_092956009.1 or WP_092958430.1 | -
ASO4tex: Arsenate transporter (extracellular to periplasm) | Arsenate [extracellular space] <=> Arsenate [periplasm] | several | - | WP_092956009.1 or WP_092958430.1 | -
DDCAtexi: Fatty acid (dodecanoate) transport via facilitated irreversible diffusion (extracellular to periplasm) | Dodecanoate (n-C12:0) [extracellular space] => Dodecanoate (n-C12:0) [periplasm] | several | - | WP_092953967.1 | -
FEENTERtonex: Fe-enterobactin transport via ton system (extracellular) | Fe-enterobactin [extracellular space] + H+ [periplasm] => H+ [cytosol] + Fe-enterobactin [periplasm] | several | - | - | -
HDCAtexi: Hexadecanoate transport via facilitated irreversible diffusion (extracellular to periplasm) | Hexadecanoate (n-C16:0) [extracellular space] => Hexadecanoate (n-C16:0) [periplasm] | several | - | WP_092953967.1 | -
HDCEAtexi: Hexadecenoate transport via facilitated irreversible diffusion (extracellular to periplasm) | Hexadecenoate (n-C16:1) [extracellular space] => Hexadecenoate (n-C16:1) [periplasm] | several | - | WP_092953967.1 | -
HPAtex: 4-hydroxyphenylacetate transport via diffusion (extracellular to periplasm) | 4-Hydroxyphenylacetate [extracellular space] <=> 4-Hydroxyphenylacetate [periplasm] | several | - | WP_092953536.1 | -
IBTtex: Isobutyrate transport via diffusion (extracellular to periplasm) | Isobutyrate [extracellular space] <=> Isobutyrate [periplasm] | several | - | WP_092956009.1 or WP_092958430.1 | -
M_Xylt1: Xylt1 | M-Xylene [extracellular space] <=> M-Xylene [periplasm] | several | - | - | -
OCDCAtexi: Octadecanoate transport via facilitated irreversible diffusion (extracellular to periplasm) | Octadecanoate (n-C18:0) [extracellular space] => Octadecanoate (n-C18:0) [periplasm] | several | - | WP_092953967.1 | -
OCDCEAtexi: Octadecenoate (n-C18:1) transport via facilitated irreversible diffusion (extracellular to periplasm) | Octadecenoate (n-C18:1) [extracellular space] => Octadecenoate (n-C18:1) [periplasm] | several | - | WP_092953967.1 | -
OXFOtex: Oxalate:Formate antiporter (extracellular to periplasm) | Oxalate [extracellular space] <=> Oxalate [periplasm] | several | - | WP_092956009.1 or WP_092958430.1 | -
TOLtex: Toluene  outer membrane porin transport | Toluene [extracellular space] <=> Toluene [periplasm] | several | - | WP_092956009.1 or WP_092958430.1 | -
TTDCAtexi: Tetradecanoate transport via facilitated irreversible diffusion (extracellular to periplasm) | Tetradecanoate (n-C14:0) [extracellular space] => Tetradecanoate (n-C14:0) [periplasm] | several | - | WP_092953967.1 | -
TTDCEAtexi: Tetradecenoate transport via facilitated irreversible diffusion (extracellular to periplasm) | Tetradecenoate (n-C14:1) [extracellular space] => Tetradecenoate (n-C14:1) [periplasm] | several | - | WP_092953967.1 | -
NOVBCNtex: Novobiocin transport via diffusion (extracellular to periplasm) | Novobiocin [extracellular space] <=> Novobiocin [periplasm] | several | - | none (spontaneous) | -
NOVBCNtpp: Novobiocin transport via TolC system | H+ [periplasm] + Novobiocin [periplasm] => H+ [cytosol] + Novobiocin [extracellular space] | several | - | (WP_092951868.1 and WP_092952130.1 and WP_092958168.1) or (WP_092952130.1 and WP_092958166.1 and WP_092958168.1) | -
RFAMPtex: Rifampin transport via diffusion (extracellular to periplasm) | Rifampin [extracellular space] <=> Rifampin [periplasm] | several | - | none (spontaneous) | -
RFAMPtpp: Rifampin transport via TolC system | H+ [periplasm] + Rifampin [periplasm] => H+ [cytosol] + Rifampin [extracellular space] | several | - | (WP_092951868.1 and WP_092952130.1 and WP_092958168.1) or (WP_092952130.1 and WP_092958166.1 and WP_092958168.1) | -